# Virion - Ebolavirus, Lyssavirus and Morbillivirus - Sinocyclocheilus rhinocerous
KEGG pathway srx03265
Organism: Sinocyclocheilus rhinocerous (Eukaryotes > Animals > Fishes > Cypriniformes)
Derived from the reference map by orthology, which does not show that the pathway is active here.
Class: Genetic Information Processing > Information processing in viruses

[Genes]
  107708544: tumor necrosis factor receptor superfamily member 16 [K02583]
  107743178: tumor necrosis factor receptor superfamily member 16 [K02583]
  107745659: tumor necrosis factor receptor superfamily member 16 [K02583]
  107752834: tumor necrosis factor receptor superfamily member 16 [K02583]
  107753306: tumor necrosis factor receptor superfamily member 16 [K02583]
  107755083: tumor necrosis factor receptor superfamily member 16 [K02583]
  107705559: acetylcholine receptor subunit alpha-like [K04803]
  chrna1 (107740587): acetylcholine receptor subunit alpha [K04803]
  107713449: neural cell adhesion molecule 1-like isoform X1 [K06491]
  107718990: neural cell adhesion molecule 1-like [K06491]
  107721821: neural cell adhesion molecule 2-like isoform X1 [K06491]
  107748174: neural cell adhesion molecule 2-like [K06491]
  107748595: neural cell adhesion molecule 1-like isoform X1 [K06491]
  107751079: neural cell adhesion molecule 2-like isoform X1 [K06491]
  107756101: neural cell adhesion molecule 1-like isoform X1 [K06491]
  107756756: neural cell adhesion molecule 2-like [K06491]
  107714123: CD209 antigen-like protein E isoform X1 [K06563]
  107710657: nectin-4-like isoform X1 [K06593]
  107726329: nectin-4-like [K06593]
  nectin4a (107731923): nectin-4-like isoform X1 [K06593]
  nectin4b (107750220): nectin-4-like [K06593]
  107708536: Niemann-Pick C1 protein-like [K12385]
  107747515: Niemann-Pick C1 protein-like isoform X1 [K12385]
